Phenylalanine, tyrosine and tryptophan biosynthesis in Schizosaccharomyces pombe
Subsystem of Schizosaccharomyces_pombe (Yeast-Species-GEMs, models), a genome-scale metabolic model of Schizosaccharomyces pombe. It holds 27 reactions and 18 genes.

1. 2-deoxy-D-arabino-heptulosonate 7-phosphate synthetase (r_0020), EC 2.5.1.54
   D-erythrose 4-phosphate + H2O + phosphoenolpyruvate -> 7-phospho-2-dehydro-3-deoxy-D-arabino-heptonic acid + phosphate  (mitochondrion)
   Genes: AROF_SCHPO or AROG_SCHPO

2. 3-deoxy-D-arabino-heptulosonate 7-phosphate synthetase (r_0042), EC 2.5.1.54
   D-erythrose 4-phosphate + H2O + phosphoenolpyruvate -> 7-phospho-2-dehydro-3-deoxy-D-arabino-heptonic acid + phosphate  (cytoplasm)
   Genes: AROG_SCHPO or AROF_SCHPO

3. 3-dehydroquinate synthase (r_0040), EC 1.1.1.25, 2.5.1.19, 2.7.1.71, 4.2.1.10, 4.2.3.4
   7-phospho-2-dehydro-3-deoxy-D-arabino-heptonic acid -> 3-dehydroquinate + phosphate  (cytoplasm)
   Genes: ARO1_SCHPO

4. 3-dehydroquinate dehydratase (r_0039), EC 1.1.1.25, 2.5.1.19, 2.7.1.71, 4.2.1.10, 4.2.3.4
   3-dehydroquinate -> 3-dehydroshikimate + H2O  (cytoplasm)
   Genes: ARO1_SCHPO

5. shikimate dehydrogenase (r_0996), EC 1.1.1.25, 2.5.1.19, 2.7.1.71, 4.2.1.10, 4.2.3.4
   3-dehydroshikimate + H+ + NADPH -> NADP(+) + shikimate  (cytoplasm)
   Genes: ARO1_SCHPO

6. prephenate dehydrogenase (NADP) (r_0939), EC 1.3.1.13
   NADP(+) + prephenate -> 3-(4-hydroxyphenyl)pyruvate + CO2 + NADPH  (cytoplasm)
   Genes: TYR1_SCHPO

7. tyrosine transaminase (r_1063), EC 2.6.1.39, 2.6.1.57
   3-(4-hydroxyphenyl)pyruvate + L-glutamate <-> 2-oxoglutarate + L-tyrosine  (cytoplasm)
   Genes: AATR2_SCHPO or AATR3_SCHPO or AATR1_SCHPO

8. 2-aminoadipate transaminase (r_0018), EC 2.6.1.39, 2.6.1.57, 2.6.1.7
   2-oxoadipic acid + L-glutamate <-> 2-oxoglutarate + L-2-aminoadipate  (cytoplasm)
   Genes: YDT4_SCHPO or AATR2_SCHPO or AATR3_SCHPO or AATR1_SCHPO

9. aspartate transaminase (r_0216), EC 2.6.1.1
   2-oxoglutarate + L-aspartate <-> L-glutamate + oxaloacetate  (cytoplasm)
   Genes: AATC_SCHPO or AATM_SCHPO

10. histidinol-phosphate transaminase (r_0538), EC 2.6.1.9
   3-(imidazol-4-yl)-2-oxopropyl dihydrogen phosphate + L-glutamate -> 2-oxoglutarate + L-histidinol phosphate  (cytoplasm)
   Genes: HIS8_SCHPO

11. L-erythro-4-hydroxyglutamate:2-oxoglutarate aminotransferase (r_0681), EC 2.6.1.1
   2-oxoglutarate + erythro-4-hydroxy-L-glutamic acid -> 4-hydroxy-2-oxoglutarate + L-glutamate  (cytoplasm)
   Genes: AATC_SCHPO

12. phenylalanine transaminase (r_0851), EC 2.6.1.39, 2.6.1.57
   2-oxoglutarate + L-phenylalanine <-> keto-phenylpyruvate + L-glutamate  (cytoplasm)
   Genes: AATR2_SCHPO or AATR3_SCHPO or AATR1_SCHPO

13. tryptophan transaminase (r_1056), EC 2.6.1.39, 2.6.1.57
   2-oxoglutarate + L-tryptophan -> indole-3-pyruvate + L-glutamate  (cytoplasm)
   Genes: AATR2_SCHPO or AATR3_SCHPO or AATR1_SCHPO

14. shikimate kinase (r_0997), EC 1.1.1.25, 2.5.1.19, 2.7.1.71, 4.2.1.10, 4.2.3.4
   ATP + shikimate -> 3-phosphoshikimic acid + ADP + H+  (cytoplasm)
   Genes: ARO1_SCHPO

15. 3-phosphoshikimate 1-carboxyvinyltransferase (r_0065), EC 1.1.1.25, 2.5.1.19, 2.7.1.71, 4.2.1.10, 4.2.3.4
   3-phosphoshikimic acid + phosphoenolpyruvate -> 5-O-(1-carboxyvinyl)-3-phosphoshikimic acid + phosphate  (cytoplasm)
   Genes: ARO1_SCHPO

16. chorismate synthase (r_0279), EC 4.2.3.5
   5-O-(1-carboxyvinyl)-3-phosphoshikimic acid -> chorismate + phosphate  (cytoplasm)
   Genes: AROC_SCHPO

17. anthranilate synthase (r_0203), EC 4.1.3.27
   chorismate + L-glutamine -> anthranilate + H+ + L-glutamate + pyruvate  (cytoplasm)
   Genes: TRPE_SCHPO and TRPG_SCHPO

18. anthranilate phosphoribosyltransferase (r_0202), EC 2.4.2.18
   anthranilate + PRPP -> diphosphate + N-(5-phospho-beta-D-ribosyl)anthranilate  (cytoplasm)
   Genes: TRPD_SCHPO

19. chorismate mutase (r_0278), EC 5.4.99.5
   chorismate -> prephenate  (cytoplasm)
   Genes: CHMU_SCHPO

20. prephenate dehydratase (r_0938), EC 4.2.1.51
   H+ + prephenate -> CO2 + H2O + keto-phenylpyruvate  (cytoplasm)
   Genes: PHA2_SCHPO

21. indole-3-glycerol-phosphate synthase (r_0566), EC 4.1.1.48, 4.1.3.27
   1-(2-carboxyphenylamino)-1-deoxy-D-ribulose 5-phosphate + H+ -> 1-C-(indol-3-yl)glycerol 3-phosphate + CO2 + H2O  (cytoplasm)
   Genes: TRPG_SCHPO

22. tryptophan synthase (indoleglycerol phosphate) (r_1055), EC 4.2.1.20
   1-C-(indol-3-yl)glycerol 3-phosphate + L-serine -> glyceraldehyde 3-phosphate + H2O + L-tryptophan  (cytoplasm)
   Genes: TRP_SCHPO

23. aspartate transaminase (r_0217), EC 2.6.1.1
   L-glutamate + oxaloacetate -> 2-oxoglutarate + L-aspartate  (mitochondrion)
   Genes: AATM_SCHPO

24. L-erythro-4-hydroxyglutamate:2-oxoglutarate aminotransferase (r_0682), EC 2.6.1.1
   2-oxoglutarate + erythro-4-hydroxy-L-glutamic acid -> 4-hydroxy-2-oxoglutarate + L-glutamate  (mitochondrion)
   Genes: AATM_SCHPO

25. aspartate transaminase (r_0218), EC 2.6.1.1
   2-oxoglutarate + L-aspartate <-> L-glutamate + oxaloacetate  (peroxisome)
   Genes: AATC_SCHPO

26. tyrosine transaminase (r_1065), EC 2.6.1.1
   3-(4-hydroxyphenyl)pyruvate + L-glutamate -> 2-oxoglutarate + L-tyrosine  (peroxisome)
   Genes: AATC_SCHPO

27. L-erythro-4-hydroxyglutamate:2-oxoglutarate aminotransferase (r_0683), EC 2.6.1.1
   2-oxoglutarate + erythro-4-hydroxy-L-glutamic acid -> 4-hydroxy-2-oxoglutarate + L-glutamate  (peroxisome)
   Genes: AATC_SCHPO

Genes: YDT4_SCHPO, AATR2_SCHPO, AATR3_SCHPO, AATR1_SCHPO, AROF_SCHPO, AROG_SCHPO, ARO1_SCHPO, TRPD_SCHPO, TRPE_SCHPO, TRPG_SCHPO, AATC_SCHPO, AATM_SCHPO, CHMU_SCHPO, AROC_SCHPO, HIS8_SCHPO, PHA2_SCHPO, TYR1_SCHPO, TRP_SCHPO